Organism: Kocuria soli. Proteins placed by automatic annotation (unreviewed entries).

Member: glucose-1-phosphate adenylyltransferase (EC 2.7.7.27). Genes: glgC (EDL96_05200, A0A3N3ZR67)
  alpha-D-glucose 1-phosphate + ATP + H(+) = ADP-alpha-D-glucose + diphosphate [RHEA:12120]
Other members. Genes: glgB (EDL96_11155, A0A3N3ZUS4)

Pathway: glycogen biosynthesis (glycan biosynthesis) in Kocuria soli.
